# Chromatin organisation > nucleosome remodeling > SWI/SNF chromatin remodeling complexes > plant-specific components > component G2481-1

Organism: Avicennia marina
Source: MapMan bin assignment (PLAZA 5.0)

Genes assigned to this bin (2):
- MSTRG.12108
- MSTRG.25519

Identifier: 12.4.1.3.2
Parent bin: Chromatin organisation > nucleosome remodeling > SWI/SNF chromatin remodeling complexes > plant-specific components
